Type IVB secretion/DNA transfer system in Tsukamurella paurometabola DSM 20162

Genome GCF_000092225.1 (Actinomycetota); 1 of 7 orthologous groups present.

- DotG, Type IVB secretion/DNA transfer system protein DotG/IcmE, contains pentapeptide repeats (COG1357): TPAU_RS13940 (WP_013127398.1, 217 aa)
Not found in this genome: DotC (COG6034), DotD (COG6035), DotE (COG6036), DotF (COG6037), DotH (COG6038), DotN (COG6039)
